# Predicted complex B4GALT6-GALP-PCSK1
Organism: Homo sapiens
Complex Portal accession: CPX-21707

Components:
PCSK1 (Neuroendocrine convertase 1, UniProt P29120)
GALP (Galanin-like peptide, UniProt Q9UBC7)
B4GALT6 (Beta-1,4-galactosyltransferase 6, UniProt Q9UBX8)

hu.MAP: huMAP3_13121.1
Evidence: machine learning method evidence used in automatic assertion (ECO:0008004)